Organism: Brassica rapa
Source: MapMan bin assignment (PLAZA 5.0)

Genes assigned to this bin (5):
BraA03t12638Z, BraA04t18452Z, BraA05t19671Z, BraA05t22893Z, BraA07t29892Z

MapMan bin: RNA processing > messenger ribonucleoparticle (mRNP) export > TREX-2 mRNP trafficking complex > scaffold component GANP/SAC3
Identifier: 16.10.2.1
Parent bin: RNA processing > messenger ribonucleoparticle (mRNP) export > TREX-2 mRNP trafficking complex
